A KEGG organism pathway
Organism: Brachybacterium sp. SGAir0954 (Prokaryotes > Bacteria > Actinomycetota > Brachybacterium)
Genes are placed on KEGG's reference pathway by orthology. The organism may not use every step.

Reaction sequence 1 (genes listed for only part of it)
(1) GTP => 2,5-Diamino-6-(5-phospho-D-ribosylamino)pyrimidin-4(3H)-one. GTP + 4 H2O <=> Formate + 2,5-Diamino-6-(5-phospho-D-ribosylamino)pyrimidin-4(3H)-one + 2 Orthophosphate (R00425, EC 3.5.4.25). Catalysed by 3,4-dihydroxy 2-butanone 4-phosphate synthase / GTP cyclohydrolase II: C1N80_05015.
(2) 2,5-Diamino-6-(5-phospho-D-ribosylamino)pyrimidin-4(3H)-one => 5-Amino-6-(5'-phosphoribosylamino)uracil. 2,5-Diamino-6-(5-phospho-D-ribosylamino)pyrimidin-4(3H)-one + H2O <=> 5-Amino-6-(5'-phosphoribosylamino)uracil + Ammonia (R03459, EC 3.5.4.26). Catalysed by diaminohydroxyphosphoribosylaminopyrimidine deaminase / 5-amino-6-(5-phosphoribosylamino)uracil reductase: ribD (C1N80_05005).
(3) 5-Amino-6-(5'-phosphoribosylamino)uracil => 5-Amino-6-(5'-phospho-D-ribitylamino)uracil. 5-Amino-6-(5'-phospho-D-ribitylamino)uracil + NADP+ <=> 5-Amino-6-(5'-phosphoribosylamino)uracil + NADPH + H+ (R03458, EC 1.1.1.193). Catalysed by diaminohydroxyphosphoribosylaminopyrimidine deaminase / 5-amino-6-(5-phosphoribosylamino)uracil reductase: ribD.
(4) 5-Amino-6-(5'-phospho-D-ribitylamino)uracil => 5-Amino-6-(1-D-ribitylamino)uracil. Reaction R07280. No gene is listed for this step.
(5) New starting compound: D-Ribulose 5-phosphate => L-3,4-Dihydroxybutan-2-one 4-phosphate. D-Ribulose 5-phosphate <=> L-3,4-Dihydroxybutan-2-one 4-phosphate + Formate (R07281, EC 4.1.99.12). Catalysed by 3,4-dihydroxy 2-butanone 4-phosphate synthase / GTP cyclohydrolase II: C1N80_05015.
(6) 5-Amino-6-(1-D-ribitylamino)uracil + L-3,4-Dihydroxybutan-2-one 4-phosphate => 6,7-Dimethyl-8-(D-ribityl)lumazine. 5-Amino-6-(1-D-ribitylamino)uracil + L-3,4-Dihydroxybutan-2-one 4-phosphate <=> 6,7-Dimethyl-8-(D-ribityl)lumazine + 2 H2O + Orthophosphate (R04457, EC 2.5.1.78). Catalysed by 6,7-dimethyl-8-ribityllumazine synthase: C1N80_05020.
(7) 6,7-Dimethyl-8-(D-ribityl)lumazine => Riboflavin. 2 6,7-Dimethyl-8-(D-ribityl)lumazine <=> Riboflavin + 5-Amino-6-(1-D-ribitylamino)uracil (R00066, EC 2.5.1.9). Catalysed by riboflavin synthase: C1N80_05010.
(8) Riboflavin => FMN. ATP + Riboflavin <=> ADP + FMN (R00549, EC 2.7.1.26). Catalysed by riboflavin kinase / FMN adenylyltransferase: C1N80_13640.
(9) FMN => FAD. ATP + FMN <=> Diphosphate + FAD (R00161, EC 2.7.7.2). Catalysed by riboflavin kinase / FMN adenylyltransferase: C1N80_13640.

Further reactions
FMN => Reduced FMN. Reduced FMN + NADP+ <=> FMN + NADPH + H+ (R05706, EC 1.5.1.38). Catalysed by FMN reductase: C1N80_04425.
Prenol => Dimethylallyl phosphate. Prenol + ATP <=> Dimethylallyl phosphate + ADP (R12897, EC 2.7.1.-). Catalysed by hydroxyethylthiazole kinase: C1N80_12370.

This pathway is Riboflavin metabolism - Brachybacterium sp. SGAir0954.
KEGG pathway brr00740
Class: Metabolism > Metabolism of cofactors and vitamins
